Organism: Pan troglodytes
Source: TargetScanHuman 8.0
Method: default predictions from seed matches in 3' UTRs; a lower score predicts stronger repression; sites lie in this species' sequence aligned to the human 3' UTR, and genes are matched by the human symbol

Cumulative weighted context++ score -0.4 or lower (14):
- AMMECR1 (AMMECR nuclear protein 1)
- CDK6 (cyclin dependent kinase 6)
- EGR1 (early growth response 1)
- HOXB2 (homeobox B2)
- NEURL4 (neuralized E3 ubiquitin protein ligase 4)
- RCC2 (regulator of chromosome condensation 2)
- SATB1 (SATB homeobox 1)
- SLC16A2 (solute carrier family 16 member 2)
- TAF5 (TATA-box binding protein associated factor 5)
- TMC7 (transmembrane channel like 7)
- TMOD2 (tropomodulin 2)
- VEZF1 (vascular endothelial zinc finger 1)
- WSB1 (WD repeat and SOCS box containing 1)
- ZBTB34 (zinc finger and BTB domain containing 34)

Score from -0.4 to -0.2 (34):
AMMECR1L AP1G1 ATP2B2 BDNF BNC2 BRMS1L CALN1 CASK CTDSP2 DRGX DUSP7 EMX2 FZD5 GAP43 GLYR1 HRK IFFO2 LIN54 LOC746989 LRRC8A NFIA NRCAM OXSR1 PHC2 PITPNM2
PITPNM3 SATB2 SETD1B SHANK3 SOX4 TCF7L2 WIZ ZCCHC14 ZNF362

Score weaker than -0.2, or not scored (12):
ZCCHC24, FUBP3, NDST1, TJP1, MAPRE2, KMT5B, SMARCD1, DSE, RFX3, C7, AJAP1, CASTOR2

microRNA family: miR-191 (seed AACGGAA)
Members: ptr-miR-191 CAACGGAAUCCCAAAAGCAGCUG
